# Vitamin B6 metabolism - Corynebacterium kutscheri
KEGG pathway cku00750
Organism: Corynebacterium kutscheri (Prokaryotes > Bacteria > Actinomycetota > Corynebacterium)
The steps and any description are KEGG's general ones. This genome's genes are matched to them by orthology.
Class: Metabolism > Metabolism of cofactors and vitamins

Reactions
  2-Oxo-3-hydroxy-4-phosphobutanoate <=> O-Phospho-4-hydroxy-L-threonine. O-Phospho-4-hydroxy-L-threonine + 2-Oxoglutarate <=> 2-Oxo-3-hydroxy-4-phosphobutanoate + L-Glutamate (R05085, EC 2.6.1.52). Catalysed by phosphoserine aminotransferase: serC (UL82_08630).
  D-Ribose 5-phosphate + D-Glyceraldehyde 3-phosphate + L-Glutamine => Pyridoxal phosphate. D-Ribose 5-phosphate + D-Glyceraldehyde 3-phosphate + L-Glutamine <=> Pyridoxal phosphate + L-Glutamate + 3 H2O + Orthophosphate (R10089, EC 4.3.3.6). Catalysed by pyridoxal 5'-phosphate synthase pdxS subunit: pdxS (UL82_03260); pyridoxal 5'-phosphate synthase pdxT subunit: pdxT (UL82_03265).
  O-Phospho-4-hydroxy-L-threonine => 4-Hydroxy-L-threonine. O-Phospho-4-hydroxy-L-threonine + H2O <=> 4-Hydroxy-L-threonine + Orthophosphate (R05086, EC 4.2.3.1). Catalysed by threonine synthase: thrC (UL82_03895).
  Pyridoxal => Pyridoxal phosphate. ATP + Pyridoxal <=> ADP + Pyridoxal phosphate (R00174, EC 2.7.1.35). Catalysed by pyridoxine kinase: pdxY (UL82_03715).
  Pyridoxine => Pyridoxine phosphate. ATP + Pyridoxine <=> ADP + Pyridoxine phosphate (R01909, EC 2.7.1.35). Catalysed by pyridoxine kinase: pdxY.
  Pyridoxamine => Pyridoxamine phosphate. ATP + Pyridoxamine <=> ADP + Pyridoxamine phosphate (R02493, EC 2.7.1.35). Catalysed by pyridoxine kinase: pdxY.

Modules complete in this genome
  Pyridoxal phosphate biosynthesis, R5P + glyceraldehyde-3P + glutamine => pyridoxal-P (M00916)
